# F7EUE3
Organism: Rattus norvegicus (translated from human by orthology)
Evidence: text mining, prediction, high-throughput screens or automatic expansion of pathway diagrams; not curated as such by hand
Identifier: F7EUE3

Text-mined or predicted regulation:
Transcription factors without a cited paper, each regulates transcription of F7EUE3: A6ILF7, Ep300 [ENCODE-distal]; Egr1 [PAZAR, DoRothEA confidence D]